Iron-sulfur cluster biosynthesis in Sodalis glossinidius str. 'morsitans'

Class: Cofactor biosynthesis. Proteins placed by automatic annotation (unreviewed entries).

Member: cysteine desulfurase (EC 2.8.1.7). Genes: iscS (SG1769, Q2NS31)
  (sulfur carrier)-H + L-cysteine = (sulfur carrier)-SH + L-alanine [RHEA:43892]
